Regulon: Brast05G226100 targets (part 1 of 2)
Species: Brachypodium stacei
Database: PlantRegMap
Method: promoter scan with the factor's binding motif, no further support

Genes with the motif in their promoter (3340):
Brast01G000100, Brast01G002200, Brast01G003000, Brast01G003800, Brast01G004600, Brast01G004900, Brast01G005000, Brast01G005600, Brast01G007000, Brast01G007300, Brast01G008300, Brast01G009600, Brast01G009900, Brast01G010100, Brast01G010200, Brast01G011600, Brast01G012600, Brast01G013800, Brast01G014400, Brast01G014700, Brast01G016100, Brast01G016400, Brast01G017800, Brast01G018800, Brast01G020100,
Brast01G020400, Brast01G021300, Brast01G021600, Brast01G021800, Brast01G024100, Brast01G024700, Brast01G024900, Brast01G026900, Brast01G027500, Brast01G027600, Brast01G027700, Brast01G027900, Brast01G028200, Brast01G028400, Brast01G030100, Brast01G032700, Brast01G033600, Brast01G034800, Brast01G043800, Brast01G043900, Brast01G044700, Brast01G045600, Brast01G046100, Brast01G048100, Brast01G048500,
Brast01G052100, Brast01G057500, Brast01G057600, Brast01G058200, Brast01G059600, Brast01G060000, Brast01G060100, Brast01G063300, Brast01G063600, Brast01G063800, Brast01G065200, Brast01G065900, Brast01G067700, Brast01G068700, Brast01G068900, Brast01G069900, Brast01G070000, Brast01G070300, Brast01G071000, Brast01G071700, Brast01G073400, Brast01G073700, Brast01G074300, Brast01G077300, Brast01G079000,
Brast01G079300, Brast01G081000, Brast01G082200, Brast01G082500, Brast01G083900, Brast01G085200, Brast01G086000, Brast01G086100, Brast01G086200, Brast01G088300, Brast01G088600, Brast01G093300, Brast01G094900, Brast01G095400, Brast01G096400, Brast01G096500, Brast01G101900, Brast01G103200, Brast01G106000, Brast01G108400, Brast01G108700, Brast01G108800, Brast01G109200, Brast01G110700, Brast01G111000,
Brast01G113400, Brast01G115100, Brast01G116000, Brast01G116500, Brast01G120800, Brast01G122100, Brast01G123200, Brast01G123400, Brast01G123600, Brast01G128400, Brast01G129600, Brast01G131700, Brast01G132700, Brast01G134900, Brast01G135400, Brast01G135500, Brast01G140900, Brast01G141000, Brast01G142500, Brast01G145600, Brast01G147300, Brast01G151200, Brast01G152400, Brast01G153100, Brast01G153400,
Brast01G153500, Brast01G155100, Brast01G155200, Brast01G156500, Brast01G157400, Brast01G158200, Brast01G164900, Brast01G165300, Brast01G169400, Brast01G171000, Brast01G177000, Brast01G178000, Brast01G178700, Brast01G179200, Brast01G179300, Brast01G179500, Brast01G181100, Brast01G183700, Brast01G185300, Brast01G185800, Brast01G188900, Brast01G189500, Brast01G193100, Brast01G193400, Brast01G193900,
Brast01G197000, Brast01G198900, Brast01G199700, Brast01G199800, Brast01G200900, Brast01G202400, Brast01G204600, Brast01G205700, Brast01G206500, Brast01G208500, Brast01G209900, Brast01G211100, Brast01G212900, Brast01G214700, Brast01G215500, Brast01G218400, Brast01G219800, Brast01G220100, Brast01G220300, Brast01G224200, Brast01G224600, Brast01G224900, Brast01G225300, Brast01G227700, Brast01G228100,
Brast01G228700, Brast01G228900, Brast01G229700, Brast01G230200, Brast01G231700, Brast01G232100, Brast01G232300, Brast01G233600, Brast01G234700, Brast01G235200, Brast01G239200, Brast01G240500, Brast01G242100, Brast01G244900, Brast01G246300, Brast01G246400, Brast01G247300, Brast01G247800, Brast01G248200, Brast01G248700, Brast01G249500, Brast01G249700, Brast01G249800, Brast01G250400, Brast01G252900,
Brast01G253200, Brast01G253500, Brast01G254300, Brast01G254700, Brast01G256900, Brast01G258500, Brast01G259500, Brast01G260300, Brast01G261000, Brast01G261100, Brast01G261200, Brast01G263000, Brast01G265000, Brast01G265100, Brast01G265800, Brast01G267900, Brast01G268600, Brast01G269100, Brast01G270300, Brast01G270400, Brast01G271500, Brast01G273200, Brast01G273900, Brast01G274200, Brast01G277600,
Brast01G278500, Brast01G282900, Brast01G283200, Brast01G284600, Brast01G286300, Brast01G287400, Brast01G288600, Brast01G291100, Brast01G292000, Brast01G292100, Brast01G293700, Brast01G294700, Brast01G294800, Brast01G295000, Brast01G295200, Brast01G295400, Brast01G295800, Brast01G296600, Brast01G297100, Brast01G298400, Brast01G298800, Brast01G298900, Brast01G300300, Brast01G300600, Brast01G300800,
Brast01G301100, Brast01G301500, Brast01G301800, Brast01G302900, Brast01G304400, Brast01G304800, Brast01G305000, Brast01G305900, Brast01G308800, Brast01G309000, Brast01G309200, Brast01G309300, Brast01G309600, Brast01G310100, Brast01G311600, Brast01G314200, Brast01G314400, Brast01G315200, Brast01G317100, Brast01G317400, Brast01G319900, Brast01G321600, Brast01G321700, Brast01G322100, Brast01G322800,
Brast01G323000, Brast01G324200, Brast01G326100, Brast01G328300, Brast01G330700, Brast01G331800, Brast01G332700, Brast01G334700, Brast01G335500, Brast01G337000, Brast01G337700, Brast01G339800, Brast01G341400, Brast01G343700, Brast01G345000, Brast01G345100, Brast01G345600, Brast01G345800, Brast01G347600, Brast01G351400, Brast01G351600, Brast01G352400, Brast01G352600, Brast01G352900, Brast01G353400,
Brast01G355700, Brast01G357900, Brast01G358600, Brast01G358700, Brast01G360200, Brast01G360400, Brast01G361500, Brast01G361600, Brast01G362400, Brast01G363000, Brast01G363100, Brast01G363400, Brast01G365400, Brast01G366600, Brast01G366700, Brast01G368000, Brast01G371000, Brast01G372200, Brast01G372500, Brast01G373000, Brast01G374000, Brast01G375700, Brast01G376800, Brast01G377800, Brast01G378600,
Brast01G378900, Brast01G379100, Brast01G379200, Brast01G379500, Brast01G379600, Brast01G380400, Brast01G380500, Brast01G382200, Brast01G383900, Brast01G384100, Brast01G384200, Brast01G384400, Brast01G384600, Brast01G386500, Brast01G386600, Brast01G387200, Brast01G387500, Brast01G387600, Brast01G390500, Brast01G390800, Brast01G391100, Brast01G391400, Brast01G391500, Brast01G394600, Brast01G394900,
Brast01G395900, Brast01G396300, Brast01G399200, Brast01G399800, Brast01G400200, Brast01G400300, Brast01G400400, Brast01G400500, Brast01G401100, Brast01G402300, Brast01G404600, Brast01G405200, Brast01G406000, Brast01G407000, Brast01G408000, Brast01G408500, Brast01G408700, Brast01G409300, Brast01G411200, Brast01G411500, Brast01G411600, Brast01G413500, Brast02G001700, Brast02G005600, Brast02G005700,
Brast02G006300, Brast02G006600, Brast02G007200, Brast02G007700, Brast02G008900, Brast02G010500, Brast02G010900, Brast02G011400, Brast02G012900, Brast02G013400, Brast02G013600, Brast02G013800, Brast02G017700, Brast02G019200, Brast02G020200, Brast02G021200, Brast02G023400, Brast02G025700, Brast02G026200, Brast02G026300, Brast02G026700, Brast02G027000, Brast02G027700, Brast02G027800, Brast02G031900,
Brast02G033700, Brast02G034000, Brast02G034800, Brast02G035400, Brast02G037000, Brast02G037200, Brast02G037600, Brast02G037700, Brast02G038500, Brast02G039700, Brast02G042200, Brast02G044600, Brast02G045100, Brast02G046800, Brast02G049800, Brast02G050400, Brast02G050900, Brast02G051700, Brast02G051900, Brast02G052800, Brast02G053900, Brast02G054800, Brast02G055900, Brast02G059500, Brast02G061100,
Brast02G063200, Brast02G063700, Brast02G064600, Brast02G067400, Brast02G070000, Brast02G071100, Brast02G072800, Brast02G074700, Brast02G075000, Brast02G075200, Brast02G075600, Brast02G076300, Brast02G076500, Brast02G077700, Brast02G079000, Brast02G080100, Brast02G080200, Brast02G081100, Brast02G082400, Brast02G083400, Brast02G083600, Brast02G084700, Brast02G086100, Brast02G086200, Brast02G089500,
Brast02G090900, Brast02G091000, Brast02G091600, Brast02G092600, Brast02G092900, Brast02G093000, Brast02G093100, Brast02G094900, Brast02G096200, Brast02G096500, Brast02G097300, Brast02G097700, Brast02G099800, Brast02G100300, Brast02G102700, Brast02G102900, Brast02G104500, Brast02G106200, Brast02G106900, Brast02G108900, Brast02G111500, Brast02G111800, Brast02G113700, Brast02G117200, Brast02G118100,
Brast02G119300, Brast02G121400, Brast02G123500, Brast02G126000, Brast02G127500, Brast02G127600, Brast02G129800, Brast02G130800, Brast02G131700, Brast02G132800, Brast02G137200, Brast02G137600, Brast02G137700, Brast02G139600, Brast02G142800, Brast02G143900, Brast02G144800, Brast02G144900, Brast02G145800, Brast02G146000, Brast02G146400, Brast02G147800, Brast02G149200, Brast02G149900, Brast02G150100,
Brast02G151500, Brast02G153500, Brast02G153800, Brast02G154300, Brast02G154400, Brast02G154700, Brast02G156300, Brast02G156500, Brast02G159100, Brast02G159300, Brast02G161300, Brast02G163700, Brast02G165300, Brast02G165500, Brast02G166500, Brast02G168500, Brast02G168900, Brast02G169800, Brast02G169900, Brast02G170200, Brast02G170300, Brast02G171600, Brast02G174900, Brast02G175400, Brast02G176000,
Brast02G176200, Brast02G178400, Brast02G179300, Brast02G180000, Brast02G181600, Brast02G183500, Brast02G183800, Brast02G184600, Brast02G186000, Brast02G186800, Brast02G189300, Brast02G190200, Brast02G191800, Brast02G192200, Brast02G192400, Brast02G195600, Brast02G196000, Brast02G197000, Brast02G198300, Brast02G199000, Brast02G199600, Brast02G200600, Brast02G201500, Brast02G206600, Brast02G206700,
Brast02G207400, Brast02G208100, Brast02G209200, Brast02G210500, Brast02G210700, Brast02G213400, Brast02G213500, Brast02G213600, Brast02G214800, Brast02G215800, Brast02G216400, Brast02G217100, Brast02G217200, Brast02G218800, Brast02G222000, Brast02G222700, Brast02G222800, Brast02G225800, Brast02G227900, Brast02G228400, Brast02G231500, Brast02G232700, Brast02G233300, Brast02G234300, Brast02G235400,
Brast02G236900, Brast02G237800, Brast02G238000, Brast02G239200, Brast02G240800, Brast02G241300, Brast02G241500, Brast02G242400, Brast02G242800, Brast02G244700, Brast02G245400, Brast02G246200, Brast02G247100, Brast02G247300, Brast02G247400, Brast02G247700, Brast02G249400, Brast02G249500, Brast02G251200, Brast02G253700, Brast02G254200, Brast02G254300, Brast02G255900, Brast02G256400, Brast02G256500,
Brast02G258100, Brast02G258600, Brast02G259100, Brast02G261600, Brast02G262600, Brast02G263600, Brast02G268000, Brast02G270500, Brast02G270600, Brast02G273900, Brast02G274600, Brast02G277300, Brast02G278200, Brast02G278700, Brast02G281200, Brast02G281400, Brast02G283100, Brast02G283300, Brast02G283600, Brast02G284500, Brast02G285700, Brast02G286600, Brast02G287200, Brast02G287300, Brast02G287500,
Brast02G289300, Brast02G289600, Brast02G290300, Brast02G290400, Brast02G291100, Brast02G291900, Brast02G292000, Brast02G294600, Brast02G296000, Brast02G299300, Brast02G299500, Brast02G302600, Brast02G303300, Brast02G303900, Brast02G304500, Brast02G305200, Brast02G305900, Brast02G309200, Brast02G309800, Brast02G309900, Brast02G311100, Brast02G312000, Brast02G313400, Brast02G313800, Brast02G314200,
Brast02G317300, Brast02G319500, Brast02G319800, Brast02G320500, Brast02G320600, Brast02G324000, Brast02G324200, Brast02G324300, Brast02G324600, Brast02G325100, Brast02G325200, Brast02G326500, Brast02G326800, Brast02G327300, Brast02G327700, Brast02G327800, Brast02G328500, Brast02G328800, Brast02G329000, Brast02G329100, Brast02G331100, Brast02G332100, Brast02G332900, Brast02G334700, Brast02G336300,
Brast02G338600, Brast02G339800, Brast02G340000, Brast02G340300, Brast02G341100, Brast02G342100, Brast02G342400, Brast02G343100, Brast02G343200, Brast02G343300, Brast02G345100, Brast02G345400, Brast02G346200, Brast02G346600, Brast02G346800, Brast02G347100, Brast02G350900, Brast02G352200, Brast02G352300, Brast02G352400, Brast02G352700, Brast02G353200, Brast02G354000, Brast02G354100, Brast02G354200,
Brast02G354900, Brast02G355100, Brast02G355200, Brast02G355300, Brast02G356300, Brast02G357400, Brast02G358100, Brast02G358200, Brast02G359100, Brast02G359200, Brast02G359900, Brast02G360600, Brast02G360800, Brast02G360900, Brast02G361200, Brast02G361800, Brast02G362500, Brast02G362700, Brast02G363000, Brast02G363200, Brast02G363300, Brast02G363800, Brast02G364500, Brast02G364600, Brast02G365400,
Brast02G366500, Brast02G367400, Brast02G367600, Brast02G368100, Brast02G371000, Brast02G371700, Brast02G372700, Brast02G372800, Brast02G373000, Brast02G373100, Brast02G373200, Brast02G373400, Brast02G373800, Brast02G374000, Brast02G374400, Brast02G374700, Brast02G375100, Brast02G376100, Brast02G377300, Brast02G377600, Brast02G379600, Brast02G380200, Brast02G380800, Brast02G380900, Brast02G381200,
Brast02G381300, Brast02G381900, Brast02G382100, Brast02G382400, Brast02G382600, Brast02G383400, Brast02G383600, Brast02G384200, Brast02G384500, Brast02G384900, Brast02G385400, Brast02G385600, Brast02G385700, Brast02G386400, Brast02G387500, Brast02G387900, Brast02G388400, Brast02G389000, Brast02G389100, Brast02G389300, Brast02G389700, Brast02G389800, Brast02G391800, Brast02G392000, Brast02G392400,
Brast02G394700, Brast02G395400, Brast03G000200, Brast03G001700, Brast03G002600, Brast03G002900, Brast03G004000, Brast03G004900, Brast03G006000, Brast03G006900, Brast03G008200, Brast03G008600, Brast03G008800, Brast03G009600, Brast03G009900, Brast03G010200, Brast03G010600, Brast03G011100, Brast03G013300, Brast03G015600, Brast03G016100, Brast03G018600, Brast03G019400, Brast03G020100, Brast03G021600,
Brast03G021700, Brast03G021800, Brast03G021900, Brast03G022300, Brast03G022400, Brast03G022600, Brast03G023500, Brast03G023700, Brast03G024000, Brast03G025700, Brast03G025800, Brast03G026400, Brast03G026700, Brast03G027000, Brast03G028000, Brast03G029000, Brast03G029100, Brast03G029500, Brast03G030300, Brast03G030700, Brast03G032400, Brast03G033200, Brast03G034000, Brast03G034300, Brast03G034600,
Brast03G035900, Brast03G036400, Brast03G037100, Brast03G038200, Brast03G039300, Brast03G039900, Brast03G040600, Brast03G040700, Brast03G041700, Brast03G042200, Brast03G043000, Brast03G044800, Brast03G045200, Brast03G045800, Brast03G046100, Brast03G046500, Brast03G047900, Brast03G048000, Brast03G048900, Brast03G049500, Brast03G049600, Brast03G050600, Brast03G051300, Brast03G051800, Brast03G054000,
Brast03G054500, Brast03G054800, Brast03G055300, Brast03G055400, Brast03G057100, Brast03G057800, Brast03G057900, Brast03G058100, Brast03G058700, Brast03G059300, Brast03G060400, Brast03G060600, Brast03G060700, Brast03G060800, Brast03G061100, Brast03G061400, Brast03G063400, Brast03G064600, Brast03G066300, Brast03G068100, Brast03G068200, Brast03G068900, Brast03G070200, Brast03G071400, Brast03G072300,
Brast03G072500, Brast03G072700, Brast03G073000, Brast03G073300, Brast03G073900, Brast03G075300, Brast03G077900, Brast03G079700, Brast03G080700, Brast03G080800, Brast03G081900, Brast03G083000, Brast03G083400, Brast03G083700, Brast03G083900, Brast03G084100, Brast03G085400, Brast03G087300, Brast03G089900, Brast03G090100, Brast03G091300, Brast03G092000, Brast03G093100, Brast03G094400, Brast03G095100,
Brast03G095200, Brast03G095300, Brast03G096600, Brast03G097100, Brast03G098800, Brast03G099600, Brast03G101700, Brast03G101900, Brast03G102300, Brast03G103200, Brast03G106500, Brast03G107400, Brast03G107700, Brast03G107800, Brast03G108600, Brast03G108700, Brast03G109100, Brast03G109300, Brast03G109500, Brast03G111200, Brast03G112100, Brast03G112600, Brast03G112800, Brast03G113100, Brast03G114400,
Brast03G115800, Brast03G117200, Brast03G117700, Brast03G118000, Brast03G119100, Brast03G119200, Brast03G120200, Brast03G121600, Brast03G122400, Brast03G123100, Brast03G123200, Brast03G124000, Brast03G125000, Brast03G126000, Brast03G126300, Brast03G128800, Brast03G129100, Brast03G131100, Brast03G131800, Brast03G132200, Brast03G133000, Brast03G136200, Brast03G136400, Brast03G137200, Brast03G137900,
Brast03G141900, Brast03G142600, Brast03G143000, Brast03G143400, Brast03G143500, Brast03G144900, Brast03G146100, Brast03G146600, Brast03G147600, Brast03G149900, Brast03G150400, Brast03G151200, Brast03G151400, Brast03G154000, Brast03G154100, Brast03G154600, Brast03G155200, Brast03G156000, Brast03G156100, Brast03G156500, Brast03G156600, Brast03G157400, Brast03G157600, Brast03G158100, Brast03G158900,
Brast03G159100, Brast03G159500, Brast03G160100, Brast03G161700, Brast03G162300, Brast03G162900, Brast03G163100, Brast03G163200, Brast03G163300, Brast03G163500, Brast03G164300, Brast03G165900, Brast03G166200, Brast03G167900, Brast03G168500, Brast03G169200, Brast03G172500, Brast03G173700, Brast03G174200, Brast03G177800, Brast03G178300, Brast03G179500, Brast03G180000, Brast03G181800, Brast03G183800,
Brast03G185700, Brast03G186700, Brast03G188000, Brast03G189200, Brast03G189300, Brast03G190000, Brast03G190100, Brast03G190900, Brast03G191500, Brast03G191600, Brast03G191800, Brast03G192400, Brast03G193200, Brast03G193600, Brast03G193800, Brast03G197300, Brast03G201100, Brast03G201900, Brast03G203400, Brast03G206000, Brast03G210000, Brast03G210100, Brast03G210200, Brast03G211000, Brast03G214400,
Brast03G216000, Brast03G216200, Brast03G219700, Brast03G221700, Brast03G221900, Brast03G222000, Brast03G223000, Brast03G223800, Brast03G224100, Brast03G224500, Brast03G225100, Brast03G225400, Brast03G226800, Brast03G228600, Brast03G230200, Brast03G230400, Brast03G230700, Brast03G233300, Brast03G235300, Brast03G235400, Brast03G235900, Brast03G236300, Brast03G237300, Brast03G238800, Brast03G238900,
Brast03G240400, Brast03G240800, Brast03G241400, Brast03G242600, Brast03G245500, Brast03G246700, Brast03G248400, Brast03G248600, Brast03G249700, Brast03G250000, Brast03G250800, Brast03G251000, Brast03G254300, Brast03G256900, Brast03G257600, Brast03G258200, Brast03G258500, Brast03G260000, Brast03G260100, Brast03G260300, Brast03G260400, Brast03G263900, Brast03G265300, Brast03G265500, Brast03G266100,
Brast03G266400, Brast03G268900, Brast03G269700, Brast03G272200, Brast03G274200, Brast03G276300, Brast03G279300, Brast03G280000, Brast03G280100, Brast03G280300, Brast03G280900, Brast03G281500, Brast03G281600, Brast03G281800, Brast03G282100, Brast03G282200, Brast03G283200, Brast03G283300, Brast03G283700, Brast03G284800, Brast03G285300, Brast03G288600, Brast03G289400, Brast03G290400, Brast03G290500,
Brast03G291300, Brast03G292500, Brast03G292600, Brast03G293000, Brast03G293300, Brast03G293400, Brast03G293600, Brast03G293900, Brast03G295600, Brast03G296400, Brast03G298000, Brast03G298100, Brast03G298400, Brast03G298800, Brast03G298900, Brast03G299100, Brast03G299300, Brast03G299600, Brast03G300000, Brast03G300300, Brast03G300800, Brast03G301300, Brast03G304800, Brast03G304900, Brast03G306000,
Brast03G306900, Brast03G307700, Brast03G307800, Brast03G308200, Brast03G308300, Brast03G309300, Brast03G309700, Brast03G310700, Brast03G312200, Brast04G000500, Brast04G001100, Brast04G001200, Brast04G004100, Brast04G005800, Brast04G005900, Brast04G007500, Brast04G008900, Brast04G009300, Brast04G010500, Brast04G010600, Brast04G013200, Brast04G013700, Brast04G013900, Brast04G015000, Brast04G018000,
Brast04G018500, Brast04G019200, Brast04G019500, Brast04G025200, Brast04G027200, Brast04G027600, Brast04G028100, Brast04G030800, Brast04G032600, Brast04G035600, Brast04G036200, Brast04G036300, Brast04G036900, Brast04G040300, Brast04G041700, Brast04G042100, Brast04G044900, Brast04G047300, Brast04G048300, Brast04G051100, Brast04G051600, Brast04G054300, Brast04G054400, Brast04G055600, Brast04G056700,
Brast04G057400, Brast04G059300, Brast04G059400, Brast04G059600, Brast04G059700, Brast04G060000, Brast04G061800, Brast04G062400, Brast04G062700, Brast04G063200, Brast04G064600, Brast04G064800, Brast04G065100, Brast04G065200, Brast04G065700, Brast04G065800, Brast04G065900, Brast04G066200, Brast04G067100, Brast04G067300, Brast04G069900, Brast04G071600, Brast04G072000, Brast04G072400, Brast04G072700,
Brast04G077100, Brast04G079300, Brast04G080300, Brast04G080400, Brast04G083500, Brast04G085200, Brast04G086200, Brast04G090700, Brast04G091600, Brast04G091700, Brast04G092300, Brast04G096800, Brast04G097700, Brast04G098200, Brast04G098500, Brast04G100000, Brast04G100500, Brast04G102700, Brast04G104700, Brast04G105900, Brast04G109200, Brast04G110700, Brast04G111300, Brast04G112100, Brast04G113000,
Brast04G113400, Brast04G118300, Brast04G118700, Brast04G119800, Brast04G120000, Brast04G120600, Brast04G121300, Brast04G123000, Brast04G124000, Brast04G127500, Brast04G128000, Brast04G128100, Brast04G128700, Brast04G128900, Brast04G129100, Brast04G129200, Brast04G129300, Brast04G130900, Brast04G131000, Brast04G131800, Brast04G133000, Brast04G134600, Brast04G134700, Brast04G138200, Brast04G141300,
Brast04G144300, Brast04G146900, Brast04G147000, Brast04G148900, Brast04G150100, Brast04G151200, Brast04G152200, Brast04G152300, Brast04G153000, Brast04G153600, Brast04G155500, Brast04G157900, Brast04G158100, Brast04G158500, Brast04G159300, Brast04G160400, Brast04G163200, Brast04G163400, Brast04G163800, Brast04G164700, Brast04G167200, Brast04G167300, Brast04G168600, Brast04G169200, Brast04G169500,
Brast04G170100, Brast04G170300, Brast04G171900, Brast04G172100, Brast04G172500, Brast04G172700, Brast04G173500, Brast04G174100, Brast04G174300, Brast04G174500, Brast04G175100, Brast04G179100, Brast04G179500, Brast04G180500, Brast04G181100, Brast04G182600, Brast04G186100, Brast04G187200, Brast04G188200, Brast04G189100, Brast04G189200, Brast04G189400, Brast04G190100, Brast04G190900, Brast04G192300,
Brast04G192800, Brast04G193200, Brast04G194900, Brast04G195400, Brast04G195500, Brast04G196100, Brast04G197400, Brast04G200600, Brast04G203600, Brast04G204000, Brast04G205400, Brast04G206200, Brast04G206400, Brast04G206700, Brast04G210700, Brast04G211800, Brast04G212300, Brast04G212500, Brast04G214500, Brast04G215100, Brast04G215800, Brast04G217500, Brast04G217600, Brast04G217800, Brast04G217900,
Brast04G218000, Brast04G218600, Brast04G219000, Brast04G219200, Brast04G219600, Brast04G221900, Brast04G227700, Brast04G228400, Brast04G228500, Brast04G228600, Brast04G230100, Brast04G232500, Brast04G233900, Brast04G236900, Brast04G237200, Brast04G237500, Brast04G238500, Brast04G239300, Brast04G239700, Brast04G239900, Brast04G241200, Brast04G242200, Brast04G244900, Brast04G245800, Brast04G246400,
Brast04G247000, Brast04G247300, Brast04G249500, Brast04G252400, Brast04G252900, Brast04G253100, Brast04G253300, Brast04G253500, Brast04G253800, Brast04G253900, Brast04G255200, Brast04G255700, Brast04G256300, Brast04G258300, Brast04G259100, Brast04G259900, Brast04G261000, Brast04G261500, Brast04G264000, Brast04G265300, Brast04G266200, Brast04G266600, Brast04G266700, Brast04G267000, Brast04G267200,
Brast04G267900, Brast04G268300, Brast04G268800, Brast04G269000, Brast04G269700, Brast04G271100, Brast04G271800, Brast04G271900, Brast04G272000, Brast04G272600, Brast04G275200, Brast04G275500, Brast04G276900, Brast04G277200, Brast04G277500, Brast04G278000, Brast04G278300, Brast04G278700, Brast04G280100, Brast04G281400, Brast04G281900, Brast04G282200, Brast04G282600, Brast04G283100, Brast04G283600,
Brast04G284400, Brast04G285200, Brast04G286600, Brast04G286700, Brast04G287700, Brast04G288400, Brast04G288500, Brast04G288700, Brast04G288800, Brast04G288900, Brast04G289200, Brast04G289400, Brast04G289500, Brast04G289700, Brast04G293200, Brast04G293300, Brast04G293700, Brast04G293800, Brast04G293900, Brast04G294000, Brast04G294100, Brast04G295000, Brast04G296300, Brast04G296800, Brast04G297000,
Brast04G297200, Brast04G298300, Brast04G299200, Brast04G301400, Brast04G301500, Brast04G301700, Brast04G301900, Brast04G302100, Brast04G302300, Brast04G302500, Brast04G302800, Brast04G303100, Brast04G303700, Brast04G304500, Brast04G305100, Brast04G305600, Brast04G306900, Brast04G307400, Brast04G307500, Brast04G308500, Brast04G308900, Brast04G309300, Brast04G309500, Brast04G311500, Brast04G311600,
Brast04G311800, Brast04G311900, Brast04G312600, Brast04G313000, Brast04G313100, Brast04G313700, Brast04G314000, Brast04G314800, Brast04G316200, Brast04G316800, Brast04G318900, Brast04G319800, Brast04G320700, Brast04G320900, Brast04G321500, Brast04G321900, Brast04G322000, Brast04G322100, Brast04G322600, Brast04G322700, Brast04G322800, Brast04G323100, Brast04G323800, Brast04G324100, Brast04G324200,
Brast04G324700, Brast04G325700, Brast04G327800, Brast04G328400, Brast04G329100, Brast04G329400, Brast04G329600, Brast04G330100, Brast04G331000, Brast04G331200, Brast04G332100, Brast04G332600, Brast04G332800, Brast04G333200, Brast04G334300, Brast04G334900, Brast04G335600, Brast04G337300, Brast04G337400, Brast04G337500, Brast04G338300, Brast04G338700, Brast04G339900, Brast04G340400, Brast04G340500,
Brast04G340600, Brast04G341100, Brast04G341200, Brast04G341300, Brast04G341400, Brast04G342500, Brast05G000900, Brast05G001600, Brast05G002200, Brast05G002500, Brast05G002600, Brast05G002700, Brast05G003000, Brast05G003100, Brast05G003500, Brast05G004000, Brast05G004500, Brast05G004700, Brast05G005000, Brast05G005600, Brast05G006300, Brast05G007000, Brast05G007400, Brast05G008400, Brast05G008800,
Brast05G010100, Brast05G010600, Brast05G010900, Brast05G011000, Brast05G011700, Brast05G012700, Brast05G015200, Brast05G016000, Brast05G016200, Brast05G016600, Brast05G018500, Brast05G018600, Brast05G019500, Brast05G019600, Brast05G019800, Brast05G020200, Brast05G021700, Brast05G022400, Brast05G022500, Brast05G022600, Brast05G023100, Brast05G023300, Brast05G023600, Brast05G023900, Brast05G024000,
Brast05G025100, Brast05G025600, Brast05G026200, Brast05G027300, Brast05G028400, Brast05G029400, Brast05G030700, Brast05G031000, Brast05G031100, Brast05G031900, Brast05G032000, Brast05G033100, Brast05G033700, Brast05G034700, Brast05G034900, Brast05G035200, Brast05G037100, Brast05G038500, Brast05G038900, Brast05G039300, Brast05G039900, Brast05G040700, Brast05G041400, Brast05G041800, Brast05G043600,
Brast05G043700, Brast05G046900, Brast05G047500, Brast05G048300, Brast05G048800, Brast05G049800, Brast05G050200, Brast05G051500, Brast05G051900, Brast05G052800, Brast05G054000, Brast05G054200, Brast05G055100, Brast05G055500, Brast05G056300, Brast05G056500, Brast05G056900, Brast05G057700, Brast05G058900, Brast05G059000, Brast05G059900, Brast05G061000, Brast05G061600, Brast05G063600, Brast05G064100,
Brast05G067000, Brast05G067300, Brast05G067400, Brast05G068700, Brast05G069300, Brast05G069500, Brast05G070300, Brast05G070600, Brast05G071900, Brast05G073300, Brast05G073400, Brast05G074400, Brast05G074800, Brast05G076000, Brast05G077300, Brast05G078800, Brast05G079300, Brast05G081900, Brast05G082200, Brast05G082500, Brast05G083600, Brast05G083700, Brast05G084500, Brast05G085200, Brast05G087100,
Brast05G087900, Brast05G089100, Brast05G091000, Brast05G093200, Brast05G093500, Brast05G094300, Brast05G094900, Brast05G096500, Brast05G096900, Brast05G097500, Brast05G097700, Brast05G097800, Brast05G097900, Brast05G099800, Brast05G102300, Brast05G103400, Brast05G103500, Brast05G103900, Brast05G104100, Brast05G104600, Brast05G105700, Brast05G106700, Brast05G106800, Brast05G108300, Brast05G111100,
Brast05G111400, Brast05G114100, Brast05G114200, Brast05G114700, Brast05G115000, Brast05G117400, Brast05G119200, Brast05G120400, Brast05G121000, Brast05G121700, Brast05G123400, Brast05G127300, Brast05G127600, Brast05G127800, Brast05G129100, Brast05G129300, Brast05G129500, Brast05G134600, Brast05G136000, Brast05G136300, Brast05G136400, Brast05G136600, Brast05G138100, Brast05G138200, Brast05G138300
